IMP biosynthesis via de novo pathway in Neobacillus bataviensis LMG 21833

Class: Purine metabolism. Proteins placed by automatic annotation (unreviewed entries).

Sub-pathway: IMP from 5-formamido-1-(5-phospho-D-ribosyl)imidazole-4-carboxamide
Step 1 of 1: IMP cyclohydrolase (EC 3.5.4.10); phosphoribosylaminoimidazolecarboxamide formyltransferase (EC 2.1.2.3). Genes: purH (BABA_01040, K6EDP9)
  IMP + H2O = 5-formamido-1-(5-phospho-D-ribosyl)imidazole-4-carboxamide [RHEA:18445]
  (6R)-10-formyltetrahydrofolate + 5-amino-1-(5-phospho-beta-D-ribosyl)imidazole-4-carboxamide = 5-formamido-1-(5-phospho-D-ribosyl)imidazole-4-carboxamide + (6S)-5,6,7,8-tetrahydrofolate [RHEA:22192]

Sub-pathway: N(1)-(5-phospho-D-ribosyl)glycinamide from 5-phospho-alpha-D-ribose 1-diphosphate
Step 1 of 2: amidophosphoribosyltransferase (EC 2.4.2.14). Genes: purF (BABA_01055, K6DT97)
  5-phospho-beta-D-ribosylamine + L-glutamate + diphosphate = 5-phospho-alpha-D-ribose 1-diphosphate + L-glutamine + H2O [RHEA:14905]
Step 2 of 2: phosphoribosylamine--glycine ligase (EC 6.3.4.13). Genes: purD (BABA_01035, K6CKA9)
  5-phospho-beta-D-ribosylamine + glycine + ATP = N(1)-(5-phospho-beta-D-ribosyl)glycinamide + ADP + phosphate + H(+) [RHEA:17453]

Sub-pathway: N(2)-formyl-N(1)-(5-phospho-D-ribosyl)glycinamide from N(1)-(5-phospho-D-ribosyl)glycinamide (10-formyl THF route)
Step 1 of 1: phosphoribosylglycinamide formyltransferase 1 (EC 2.1.2.2). Genes: purN (BABA_01045, K6DG84)
  N(1)-(5-phospho-beta-D-ribosyl)glycinamide + (6R)-10-formyltetrahydrofolate = N(2)-formyl-N(1)-(5-phospho-beta-D-ribosyl)glycinamide + (6S)-5,6,7,8-tetrahydrofolate + H(+) [RHEA:15053]

Sub-pathway: 5-amino-1-(5-phospho-D-ribosyl)imidazole from N(2)-formyl-N(1)-(5-phospho-D-ribosyl)glycinamide
Step 1 of 2: phosphoribosylformylglycinamidine synthase (EC 6.3.5.3). Genes: purL (BABA_01060, K6CKB4), purS (BABA_01070, K6DG89)
  N(2)-formyl-N(1)-(5-phospho-beta-D-ribosyl)glycinamide + L-glutamine + ATP + H2O = 2-formamido-N(1)-(5-O-phospho-beta-D-ribosyl)acetamidine + L-glutamate + ADP + phosphate + H(+) [RHEA:17129]
Step 1 of 2: phosphoribosylformylglycinamidine synthase (EC 6.3.5.3); glutaminase (EC 3.5.1.2). Genes: purQ (BABA_01065, K6EDQ2)
  N(2)-formyl-N(1)-(5-phospho-beta-D-ribosyl)glycinamide + L-glutamine + ATP + H2O = 2-formamido-N(1)-(5-O-phospho-beta-D-ribosyl)acetamidine + L-glutamate + ADP + phosphate + H(+) [RHEA:17129]
  L-glutamine + H2O = L-glutamate + NH4(+) [RHEA:15889]
Step 2 of 2: phosphoribosylformylglycinamidine cyclo-ligase (EC 6.3.3.1). Genes: purM (BABA_01050, K6DTK9)
  2-formamido-N(1)-(5-O-phospho-beta-D-ribosyl)acetamidine + ATP = 5-amino-1-(5-phospho-beta-D-ribosyl)imidazole + ADP + phosphate + H(+) [RHEA:23032]

Sub-pathway: 5-amino-1-(5-phospho-D-ribosyl)imidazole-4-carboxylate from 5-amino-1-(5-phospho-D-ribosyl)imidazole (N5-CAIR route)
Step 1 of 2: 5-(carboxyamino)imidazole ribonucleotide synthase (EC 6.3.4.18). Genes: purK (BABA_01085, K6CKB7)
  5-amino-1-(5-phospho-beta-D-ribosyl)imidazole + hydrogencarbonate + ATP = 5-carboxyamino-1-(5-phospho-D-ribosyl)imidazole + ADP + phosphate + 2 H(+) [RHEA:19317]
Step 2 of 2: 5-(carboxyamino)imidazole ribonucleotide mutase (EC 5.4.99.18). Genes: purE (BABA_01090, K6EDQ6)
  5-carboxyamino-1-(5-phospho-D-ribosyl)imidazole + H(+) = 5-amino-1-(5-phospho-D-ribosyl)imidazole-4-carboxylate [RHEA:13193]

Sub-pathway: 5-amino-1-(5-phospho-D-ribosyl)imidazole-4-carboxamide from 5-amino-1-(5-phospho-D-ribosyl)imidazole-4-carboxylate
Step 1 of 2: phosphoribosylaminoimidazolesuccinocarboxamide synthase (EC 6.3.2.6). Genes: purC (BABA_01075, K6DTL3)
  5-amino-1-(5-phospho-D-ribosyl)imidazole-4-carboxylate + L-aspartate + ATP = (2S)-2-[5-amino-1-(5-phospho-beta-D-ribosyl)imidazole-4-carboxamido]succinate + ADP + phosphate + 2 H(+) [RHEA:22628]
Step 2 of 2: adenylosuccinate lyase (EC 4.3.2.2). Genes: BABA_01080 (K6DTA0)
  N(6)-(1,2-dicarboxyethyl)-AMP = fumarate + AMP [RHEA:16853]
  (2S)-2-[5-amino-1-(5-phospho-beta-D-ribosyl)imidazole-4-carboxamido]succinate = 5-amino-1-(5-phospho-beta-D-ribosyl)imidazole-4-carboxamide + fumarate [RHEA:23920]

Sub-pathway: formate from 10-formyl-5,6,7,8-tetrahydrofolate
Step 1 of 1: formyltetrahydrofolate deformylase (EC 3.5.1.10). Genes: purU (BABA_05016, K6DQE6), purU (BABA_04089, K6EC72)
  (6R)-10-formyltetrahydrofolate + H2O = (6S)-5,6,7,8-tetrahydrofolate + formate + H(+) [RHEA:19833]
